LPS core biosynthesis in Chryseobacterium oncorhynchi

Class: Bacterial outer membrane biogenesis. Proteins placed by automatic annotation (unreviewed entries).

Member: lipid IVA 3-deoxy-D-manno-octulosonic acid transferase (EC 2.4.99.12). Genes: C1638_015370 (A0A316WSW7)
  lipid IVA (E. coli) + CMP-3-deoxy-beta-D-manno-octulosonate = alpha-Kdo-(2->6)-lipid IVA (E. coli) + CMP + H(+) [RHEA:28066]
